Lipoate biosynthesis in Jonesia denitrificans DSM 20603

Genome GCF_000024065.1 (Actinomycetota); 3 of 3 orthologous groups present.

- LipA, Lipoate synthase (COG0320; EC 2.8.1.8): JDEN_RS07450 (WP_041287861.1, 348 aa)
- LipB, Lipoate-protein ligase B (COG0321; EC 2.3.1.181): JDEN_RS07445 (WP_226926580.1, 236 aa)
- LplA, Lipoate-protein ligase A (COG0095; EC 6.3.1.20): JDEN_RS08575 (WP_015771975.1, 349 aa)
